A KEGG organism pathway
Organism: Mycoplasmopsis bovigenitalium (Prokaryotes > Bacteria > Mycoplasmatota > Mycoplasmopsis)
Projected from a reference pathway through KEGG orthologs, so not all of it need apply to this organism.

## Reactions
  Nicotinate D-ribonucleotide <=> Deamino-NAD+. ATP + Nicotinate D-ribonucleotide <=> Diphosphate + Deamino-NAD+ (R03005, EC 2.7.7.18). Catalysed by nicotinate-nucleotide adenylyltransferase: MBVG596_0532.
  Deamino-NAD+ => NAD+. ATP + Deamino-NAD+ + Ammonia <=> AMP + Diphosphate + NAD+ (R00189, EC 6.3.1.5). Catalysed by NAD+ synthase: MBVG596_0512.
  Nicotinate D-ribonucleotide <=> Nicotinate. Nicotinate D-ribonucleotide + Diphosphate + ADP + Orthophosphate <=> Nicotinate + 5-Phospho-alpha-D-ribose 1-diphosphate + ATP + H2O + H+ (R01724, EC 6.3.4.21). Catalysed by nicotinate phosphoribosyltransferase: MBVG596_0325.
  Nicotinate D-ribonucleoside <=> Nicotinate. Nicotinate D-ribonucleoside + Orthophosphate <=> Nicotinate + alpha-D-Ribose 1-phosphate + H+ (R02295, EC 2.4.2.1). Catalysed by purine-nucleoside phosphorylase: MBVG596_0227.
  Nicotinamide D-ribonucleotide <=> NAD+. ATP + Nicotinamide D-ribonucleotide <=> Diphosphate + NAD+ (R00137, EC 2.7.7.18). Catalysed by nicotinate-nucleotide adenylyltransferase: MBVG596_0532.
  Nicotinamide-beta-riboside <=> Nicotinamide. Nicotinamide-beta-riboside + Orthophosphate <=> Nicotinamide + alpha-D-Ribose 1-phosphate (R02294, EC 2.4.2.1). Catalysed by purine-nucleoside phosphorylase: MBVG596_0227.

The pathway described above: Nicotinate and nicotinamide metabolism - Mycoplasmopsis bovigenitalium
KEGG pathway mbov00760
Class: Metabolism > Metabolism of cofactors and vitamins
